RTN4RL1
Organism: Bos taurus

Receptors in cell-cell communication lists:
ADGRB1: listed by ConnectomeDB2025; inferred from the human pair; PMID 30477585, 34758294
ADGRB3: listed by ConnectomeDB2025; inferred from the human pair; PMID 34758294